MapMan bin: Photosynthesis > photophosphorylation > photosystem I > LHC-I complex > component LHCa2
Species: Ananas comosus
Database: MapMan bin assignment (PLAZA 5.0)
Identifier: 1.1.4.1.2
Parent bin: Photosynthesis > photophosphorylation > photosystem I > LHC-I complex

Genes assigned to this bin (1):
- Aco019033
